Phospholipid metabolism in Thauera phenylacetica B4P

Class: Lipid metabolism. Proteins placed by automatic annotation (unreviewed entries).

Member: acyl phosphate:glycerol-3-phosphate acyltransferase (EC 2.3.1.275). Genes: plsY (C667_21631, N6ZHE3)
  an acyl phosphate + sn-glycerol 3-phosphate = a 1-acyl-sn-glycero-3-phosphate + phosphate [RHEA:34075]
Member: phosphate acyltransferase (EC 2.3.1.274). Genes: plsX (C667_21539, N6YJQ1)
  a fatty acyl-[ACP] + phosphate = an acyl phosphate + holo-[ACP] [RHEA:42292]
